Cell cycle organisation > mitosis and meiosis > metaphase to anaphase transition > Anaphase-Promoting Complex/Cyclosome (APC/C)-dependent ubiquitination > APC/C E3 ubiquitin protein ligase complex > arc lamp subcomplex > component APC7
Aegilops tauschii, MapMan bin assignment (PLAZA 5.0)

Identifier: 13.3.3.1.1.2.3
Parent bin: Cell cycle organisation > mitosis and meiosis > metaphase to anaphase transition > Anaphase-Promoting Complex/Cyclosome (APC/C)-dependent ubiquitination > APC/C E3 ubiquitin protein ligase complex > arc lamp subcomplex

Genes assigned to this bin (1):
- AET1Gv20242100
